Organism: Mus musculus
Source: Rat Genome Database disease ontology annotations
Evidence codes: ISO sequence orthology

Genes annotated directly (4):
- Col4a3 (collagen, type IV, alpha 3): severity, ISO PMID:25105010
- Creb5 (cAMP responsive element binding protein 5): severity, ISO PMID:25105010
- Atrx (ATRX, chromatin remodeler): disease progression, ISO PMID:31499081
- Ptprb (protein tyrosine phosphatase receptor type B): severity, ISO PMID:25105010

Disease: Lung Carcinoid Tumors
Identifier: DOID:9006608
Synonyms: carcinoid tumor of lung; Lung Carcinoid Neoplasm; Lung Carcinoid Tumor; PCT; pulmonary carcinoid neoplasm; pulmonary carcinoid tumor
Parent terms: is a Lung Neoplasms; is a Carcinoid Tumor
